One subsystem of EMBL GEMs Methyloceanibacter marginalis R 67177, a genome-scale metabolic model of Methyloceanibacter marginalis R 67177: 95 reactions and 54 genes.
The model file names no subsystems; reactions are grouped by the subsystem or pathway that their identifiers have in BiGG, VMH, KEGG or MetaCyc, so a group may be only a fragment of its pathway.

1. Aspartate 1-decarboxylase, EC 4.1.1.15
   L-Aspartate + H+ -> Beta-Alanine + CO2  (cytosol)
   Genes: WP_069623584.1

2. Pantothenate synthase, EC 6.3.2.1
   Beta-Alanine + ATP + (R)-Pantoate -> AMP + H+ + (R)-Pantothenate + Diphosphate  (cytosol)
   Genes: WP_069623985.1

3. Pantothenate kinase, EC 2.7.1.33
   ATP + (R)-Pantothenate -> D-4'-Phosphopantothenate + ADP + H+  (cytosol)

4. Phosphopantothenate-cysteine ligase, EC 6.3.2.5
   D-4'-Phosphopantothenate + CTP + L-Cysteine -> N-((R)-4-Phosphopantothenoyl)-L-cysteine + CMP + H+ + Diphosphate  (cytosol)
   Genes: WP_069625102.1

5. Phosphopantothenoylcysteine decarboxylase, EC 4.1.1.36
   N-((R)-4-Phosphopantothenoyl)-L-cysteine + H+ -> CO2 + Pantetheine 4'-phosphate  (cytosol)
   Genes: WP_069625102.1

6. Pantetheine-phosphate adenylyltransferase, EC 2.7.7.3
   ATP + H+ + Pantetheine 4'-phosphate -> Dephospho-CoA + Diphosphate  (cytosol)

7. Dephospho-CoA kinase, EC 2.7.1.24
   ATP + Dephospho-CoA -> ADP + CoA + H+  (cytosol)

8. L-aspartate oxidase, EC 1.4.3.16
   L-Aspartate + O2 -> H+ + Hydrogen peroxide + Iminoaspartate  (cytosol)

9. Quinolinate synthase, EC 2.5.1.72
   Dihydroxyacetone phosphate + Iminoaspartate -> 2 H2O + Phosphate + Quinolinate  (cytosol)

10. Nicotinate-nucleotide diphosphorylase (carboxylating), EC 2.4.2.19
   2 H+ + 5-Phospho-alpha-D-ribose 1-diphosphate + Quinolinate -> CO2 + Nicotinate D-ribonucleotide + Diphosphate  (cytosol)

11. 3,4-Dihydroxy-2-butanone-4-phosphate synthase, EC 4.1.99.12
   D-Ribulose 5-phosphate -> 3,4-dihydroxy-2-butanone 4-phosphate + Formate + H+  (cytosol)
   Genes: WP_069622824.1

12. Riboflavin synthase, EC 2.5.1.78
   4-(1-D-Ribitylamino)-5-aminouracil + 3,4-dihydroxy-2-butanone 4-phosphate -> 6,7-Dimethyl-8-(1-D-ribityl)lumazine + 2 H2O + Phosphate  (cytosol)
   Genes: WP_069622825.1 and WP_069624690.1

13. Riboflavin synthase, EC 2.5.1.9
   2 6,7-Dimethyl-8-(1-D-ribityl)lumazine -> 4-(1-D-Ribitylamino)-5-aminouracil + Riboflavin  (cytosol)
   Genes: WP_069622825.1 or WP_069624690.1 or (WP_069622825.1 and WP_069624690.1)

14. Riboflavin kinase, EC 2.7.1.26
   ATP + Riboflavin -> ADP + FMN + H+  (cytosol)
   Genes: WP_069622821.1

15. FMN adenylyltransferase, EC 2.7.7.2
   ATP + FMN + H+ -> FAD + Diphosphate  (cytosol)
   Genes: WP_069622821.1

16. FMN reductase, EC 1.5.1.42
   FMN + H+ + NADH -> Reduced FMN + NAD+  (cytosol)
   Genes: WP_069624282.1

17. FMN reductase, EC 1.5.1.39
   FMN + H+ + NADPH -> Reduced FMN + NADP+  (cytosol)
   Genes: WP_069624282.1

18. Erythrose 4-phosphate dehydrogenase, EC 1.2.1.72
   D-Erythrose 4-phosphate + H2O + NAD+ <-> 4-Phospho-D-erythronate + 2 H+ + NADH  (cytosol)
   Genes: WP_069623065.1

19. Erythronate 4-phosphate (4per) dehydrogenase, EC 1.1.1.290
   4-Phospho-D-erythronate + NAD+ <-> H+ + NADH + 2-Oxo-3-hydroxy-4-phosphobutanoate  (cytosol)

20. O-Phospho-4-hydroxy-L-threonine:2-oxoglutarate aminotransferase, EC 2.6.1.52
   L-Glutamate + 2-Oxo-3-hydroxy-4-phosphobutanoate <-> 2-Oxoglutarate + O-Phospho-4-hydroxy-L-threonine  (cytosol)

21. 4-Hydroxy-L-threonine synthase, EC 4.2.3.1
   H2O + O-Phospho-4-hydroxy-L-threonine -> 4-Hydroxy-L-threonine + Phosphate  (cytosol)
   Genes: WP_069625044.1

22. 4-Hydroxy-L-threonine kinase, EC 2.7.1
   4-Hydroxy-L-threonine + ATP -> ADP + H+ + O-Phospho-4-hydroxy-L-threonine  (cytosol)

23. Pyridoxine 5'-phosphate synthase
   1-deoxy-D-xylulose 5-phosphate + NAD+ + O-Phospho-4-hydroxy-L-threonine -> CO2 + H+ + 2 H2O + NADH + Pyridoxine 5'-phosphate + Phosphate  (cytosol)

24. Pyridoxine 5'-phosphate oxidase, EC 1.4.3.5
   O2 + Pyridoxine 5'-phosphate -> Hydrogen peroxide + Pyridoxal 5'-phosphate  (cytosol)
   Genes: WP_083238301.1

25. D-alanine transaminase
   D-Alanine + Pyridoxal 5'-phosphate -> Pyridoxamine 5'-phosphate + Pyruvate  (cytosol)

26. Pyridoxamine 5'-phosphate oxidase, EC 1.4.3.5
   H2O + O2 + Pyridoxamine 5'-phosphate -> Hydrogen peroxide + Ammonium + Pyridoxal 5'-phosphate  (cytosol)
   Genes: WP_083238301.1

27. 1-deoxy-D-xylulose 5-phosphate synthase, EC 2.2.1.7
   Glyceraldehyde 3-phosphate + H+ + Pyruvate -> CO2 + 1-deoxy-D-xylulose 5-phosphate  (cytosol)
   Genes: WP_069624826.1

28. 1-deoxy-D-xylulose reductoisomerase, EC 1.1.1.267
   1-deoxy-D-xylulose 5-phosphate + H+ + NADPH -> 2-C-methyl-D-erythritol 4-phosphate + NADP+  (cytosol)
   Genes: WP_069624106.1

29. 2-C-methyl-D-erythritol 4-phosphate cytidylyltransferase, EC 2.7.7.60
   2-C-methyl-D-erythritol 4-phosphate + CTP + H+ -> 4-(cytidine 5'-diphospho)-2-C-methyl-D-erythritol + Diphosphate  (cytosol)

30. 4-(cytidine 5'-diphospho)-2-C-methyl-D-erythritol kinase, EC 2.7.1.148
   4-(cytidine 5'-diphospho)-2-C-methyl-D-erythritol + ATP -> 2-phospho-4-(cytidine 5'-diphospho)-2-C-methyl-D-erythritol + ADP + H+  (cytosol)
   Genes: WP_069624997.1

31. 2-C-methyl-D-erythritol 2,4-cyclodiphosphate synthase, EC 4.6.1.12
   2-phospho-4-(cytidine 5'-diphospho)-2-C-methyl-D-erythritol -> 2-C-methyl-D-erythritol 2,4-cyclodiphosphate + CMP  (cytosol)

32. 2C-methyl-D-erythritol 2,4 cyclodiphosphate dehydratase
   2-C-methyl-D-erythritol 2,4-cyclodiphosphate + NADH -> 1-hydroxy-2-methyl-2-(E)-butenyl 4-diphosphate + H2O + NAD+  (cytosol)
   Genes: WP_069624903.1

33. 1-hydroxy-2-methyl-2-(E)-butenyl 4-diphosphate reductase (dmpp), EC 1.17.1.2
   H+ + 1-hydroxy-2-methyl-2-(E)-butenyl 4-diphosphate + NADH -> Dimethylallyl diphosphate + H2O + NAD+  (cytosol)
   Genes: WP_069623640.1

34. Dimethylallyltranstransferase, EC 2.5.1.1
   Dimethylallyl diphosphate + Isopentenyl diphosphate -> Geranyl diphosphate + Diphosphate  (cytosol)
   Genes: WP_069624989.1

35. Geranyltranstransferase, EC 2.5.1.10
   Geranyl diphosphate + Isopentenyl diphosphate -> Farnesyl diphosphate + Diphosphate  (cytosol)
   Genes: WP_069624989.1

36. Heme O synthase, EC 2.5.1.-
   Farnesyl diphosphate + H2O + Protoheme -> Heme O + Diphosphate  (cytosol)
   Genes: WP_083238512.1

37. Octaprenyl pyrophosphate synthase, EC 2.5.1.90
   Farnesyl diphosphate + 5 Isopentenyl diphosphate -> All-trans-Octaprenyl diphosphate + 5 Diphosphate  (cytosol)
   Genes: WP_069624989.1

38. 1,4-dihydroxy-2-naphthoate octaprenyltransferase
   1,4-Dihydroxy-2-naphthoate + All-trans-Octaprenyl diphosphate -> 2-Demethylmenaquinone 8 + CO2 + H+ + Diphosphate  (cytosol)

39. S-adenosylmethione:2-demethylmenaquinone methyltransferase
   2-Demethylmenaquinone 8 + S-Adenosyl-L-methionine -> S-Adenosyl-L-homocysteine + H+ + Menaquinone 8  (cytosol)
   Genes: WP_069623478.1

40. 1,4-dihydroxy-2-naphthoate octaprenyltransferase, EC 2.5.1.74
   1,4-Dihydroxy-2-naphthoate + H+ + All-trans-Octaprenyl diphosphate -> 2-Demethylmenaquinol 8 + CO2 + Diphosphate  (cytosol)

41. S-adenosylmethione:2-demthylmenaquinole methyltransferase (menaquinone 8), EC 2.1.1.163
   2-Demethylmenaquinol 8 + S-Adenosyl-L-methionine -> S-Adenosyl-L-homocysteine + H+ + Menaquinol 8  (cytosol)
   Genes: WP_069623478.1 or WP_069624869.1

42. 1-hydroxy-2-methyl-2-(E)-butenyl 4-diphosphate reductase (ipdp), EC 1.17.1.2
   H+ + 1-hydroxy-2-methyl-2-(E)-butenyl 4-diphosphate + NADH -> H2O + Isopentenyl diphosphate + NAD+  (cytosol)
   Genes: WP_069623640.1

43. Thiazole phosphate synthesis
   ATP + L-Cysteine + 1-deoxy-D-xylulose 5-phosphate + L-Tyrosine -> 4-Methyl-5-(2-phosphoethyl)-thiazole + L-Alanine + AMP + CO2 + H+ + H2O + Diphosphate + 4-Hydroxy-benzyl alcohol  (cytosol)
   Genes: WP_069624672.1

44. Thiamine-phosphate diphosphorylase, EC 2.5.1.3
   2-Methyl-4-amino-5-hydroxymethylpyrimidine diphosphate + 4-Methyl-5-(2-phosphoethyl)-thiazole + H+ -> Diphosphate + Thiamin monophosphate  (cytosol)
   Genes: WP_069623061.1 or WP_069624671.1

45. Thiamine-phosphate kinase, EC 2.7.4.16
   ATP + Thiamin monophosphate -> ADP + Thiamine diphosphate  (cytosol)
   Genes: WP_069622827.1

46. Thiazole phosphate synthesis
   ATP + Dehydroglycine + 1-deoxy-D-xylulose 5-phosphate + H+ + IscS with bound sulfur + NADPH -> 4-Methyl-5-(2-phosphoethyl)-thiazole + AMP + CO2 + 2 H2O + IscS sulfur acceptor protein + NADP+ + Diphosphate  (cytosol)

47. ISC Cysteine desulfuration
   L-Cysteine + IscS sulfur acceptor protein -> L-Alanine + IscS with bound sulfur  (cytosol)
   Genes: WP_069623118.1

48. GDP diphosphokinase, EC 2.7.6.5
   ATP + GDP -> AMP + H+ + Guanosine 3',5'-bis(diphosphate)  (cytosol)
   Genes: WP_069624514.1

49. Guanosine-3',5'-bis(diphosphate) 3'-diphosphatase, EC 3.1.7.2
   H2O + Guanosine 3',5'-bis(diphosphate) -> GDP + Diphosphate  (cytosol)

50. Gamma-glutamylcysteine synthetase, EC 6.3.2.2
   ATP + L-Cysteine + L-Glutamate -> ADP + Gamma-L-Glutamyl-L-cysteine + H+ + Phosphate  (cytosol)
   Genes: WP_069622757.1

51. Glutathione synthetase, EC 6.3.2.3
   ATP + Gamma-L-Glutamyl-L-cysteine + Glycine -> ADP + Reduced glutathione + H+ + Phosphate  (cytosol)
   Genes: WP_069623110.1

52. Glutathione oxidoreductase, EC 1.8.1.7
   Oxidized glutathione + H+ + NADPH <-> 2 Reduced glutathione + NADP+  (cytosol)
   Genes: WP_069625173.1

53. Glutathione hydralase (periplasmic), EC 3.4.19, 3.4.19.13
   Reduced glutathione + H2O -> Cys-Gly + L-Glutamate  (periplasm)
   Genes: WP_069622757.1

54. GTP cyclohydrolase I, EC 3.5.4.16
   GTP + H2O -> 2-Amino-4-hydroxy-6-(erythro-1,2,3-trihydroxypropyl)dihydropteridine triphosphate + Formate + H+  (cytosol)
   Genes: WP_069623377.1 or WP_069624192.1 or WP_069624926.1

55. Dihydroneopterin triphosphate pyrophosphatase, EC 3.6.1.67
   2-Amino-4-hydroxy-6-(erythro-1,2,3-trihydroxypropyl)dihydropteridine triphosphate + H2O -> Dihydroneopterin monophosphate + H+ + Diphosphate  (cytosol)
   Genes: WP_069622976.1 or WP_069623264.1 or WP_083238058.1 or WP_083238181.1 or WP_083238263.1

56. Dihydroneopterin monophosphate dephosphorylase, EC 3.6.1.-
   Dihydroneopterin monophosphate + H2O -> Dihydroneopterin + Phosphate  (cytosol)
   Genes: WP_083238058.1 or WP_083238181.1 or WP_083238263.1

57. Dihydroneopterin aldolase reversible, EC 4.1.2.25
   Dihydroneopterin <-> 6-hydroxymethyl dihydropterin + Glycolaldehyde  (cytosol)

58. 6-hydroxymethyl-dihydropterin pyrophosphokinase, EC 2.7.6.3
   6-hydroxymethyl dihydropterin + ATP -> 6-hydroxymethyl-dihydropterin pyrophosphate + AMP + H+  (cytosol)
   Genes: WP_083238334.1

59. Dihydropteroate synthase, EC 2.5.1.15
   4-Aminobenzoate + 6-hydroxymethyl-dihydropterin pyrophosphate -> Dihydropteroate + Diphosphate  (cytosol)
   Genes: WP_069623094.1

60. Dihydrofolate synthase, EC 6.3.2.17
   ATP + Dihydropteroate + L-Glutamate -> ADP + 7,8-Dihydrofolate + H+ + Phosphate  (cytosol)
   Genes: WP_069623856.1

61. Dihydrofolate reductase, EC 1.5.1.3
   7,8-Dihydrofolate + H+ + NADPH <-> NADP+ + 5,6,7,8-Tetrahydrofolate  (cytosol)
   Genes: WP_083238149.1

62. GTP cyclohydrolase II (25drapp), EC 3.5.4.25
   GTP + 3 H2O -> 2,5-Diamino-6-(ribosylamino)-4-(3H)-pyrimidinone 5'-phosphate + Formate + 2 H+ + Diphosphate  (cytosol)
   Genes: WP_069622824.1

63. Diaminohydroxyphosphoribosylaminopryrimidine deaminase (25drapp), EC 3.5.4.26
   2,5-Diamino-6-(ribosylamino)-4-(3H)-pyrimidinone 5'-phosphate + H+ + H2O -> 5-Amino-6-(5'-phosphoribosylamino)uracil + Ammonium  (cytosol)
   Genes: WP_083238395.1

64. 5-amino-6-(5-phosphoribosylamino)uracil reductase, EC 1.1.1.193
   5-Amino-6-(5'-phosphoribosylamino)uracil + H+ + NADPH -> 5-Amino-6-(5'-phosphoribitylamino)uracil + NADP+  (cytosol)
   Genes: WP_083238395.1

65. Pyrimidine phosphatase, EC 3.1.3.-
   5-Amino-6-(5'-phosphoribitylamino)uracil + H2O -> 4-(1-D-Ribitylamino)-5-aminouracil + Phosphate  (cytosol)

66. GTP diphosphokinase, EC 2.7.6.5
   ATP + GTP -> AMP + Guanosine 3'-diphosphate 5'-triphosphate + H+  (cytosol)
   Genes: WP_069624514.1

67. Guanosine 3'-diphosphate 5'-triphosphate 3'-diphosphatase, EC 3.1.7.2
   Guanosine 3'-diphosphate 5'-triphosphate + H2O -> GTP + Diphosphate  (cytosol)

68. Hydroxymethylpyrimidine kinase (ATP), EC 2.7.1.49
   4-Amino-5-hydroxymethyl-2-methylpyrimidine + ATP -> 4-Amino-2-methyl-5-phosphomethylpyrimidine + ADP + H+  (cytosol)
   Genes: WP_069623061.1

69. Phosphomethylpyrimidine kinase, EC 2.7.4.7
   4-Amino-2-methyl-5-phosphomethylpyrimidine + ATP -> 2-Methyl-4-amino-5-hydroxymethylpyrimidine diphosphate + ADP  (cytosol)
   Genes: WP_069623061.1

70. 3-methyl-2-oxobutanoate hydroxymethyltransferase, EC 2.1.2.11
   3-Methyl-2-oxobutanoate + H2O + 5,10-Methylenetetrahydrofolate -> 2-Dehydropantoate + 5,6,7,8-Tetrahydrofolate  (cytosol)

71. 2-dehydropantoate 2-reductase, EC 1.1.1.169
   2-Dehydropantoate + H+ + NADPH -> NADP+ + (R)-Pantoate  (cytosol)
   Genes: WP_069623968.1

72. NAD kinase, EC 2.7.1.23
   ATP + NAD+ -> ADP + H+ + NADP+  (cytosol)
   Genes: WP_069623259.1

73. NAD nucleosidase, EC 3.5.1.-
   H2O + NAD+ -> ADPribose + H+ + Nicotinamide  (cytosol)

74. Nicotinamidase, EC 3.5.1.19
   H2O + Nicotinamide -> Nicotinate + Ammonium  (cytosol)
   Genes: WP_069624472.1

75. NAD synthase (nh3), EC 6.3.1.5
   ATP + Deamino-NAD+ + Ammonium -> AMP + H+ + NAD+ + Diphosphate  (cytosol)
   Genes: WP_069623405.1

76. Nmn hydrolysis, EC 3.1.3.5
   H2O + NMN -> Phosphate + N Ribosylnicotinamide C11H15N2O5  (extracellular space)
   Genes: WP_069624927.1

77. Naphthoate synthase, EC 4.1.3.36
   O-Succinylbenzoyl-CoA -> CoA + 1,4-Dihydroxy-2-naphthoate  (cytosol)

78. Ribosylnicotinamide kinase, EC 2.7.1.22
   ATP + N Ribosylnicotinamide C11H15N2O5 -> ADP + H+ + NMN  (cytosol)

79. Nicotinamide-nucleotide adenylyltransferase, EC 2.7.7.18
   ATP + H+ + NMN -> NAD+ + Diphosphate  (cytosol)
   Genes: WP_069624615.1

80. Tyrosine lyase, EC 4.1.99.19
   S-Adenosyl-L-methionine + NADPH + L-Tyrosine -> P-Cresol + 5'-Deoxyadenosine + Dehydroglycine + H+ + L-Methionine + NADP+  (cytosol)
   Genes: WP_069624672.1

81. 5'-deoxyadenosine nuclosidase
   5'-Deoxyadenosine + H2O -> 5'-deoxyribose + Adenine  (cytosol)

82. Coproporphyrinogen oxidase (O2 required), EC 1.3.3.3
   Coproporphyrinogen III + 2 H+ + O2 -> 2 CO2 + 2 H2O + Protoporphyrinogen IX  (cytosol)
   Genes: WP_069624035.1

83. Protoporphyrinogen oxidase (aerobic), EC 1.3.3.4
   1.5 O2 + Protoporphyrinogen IX -> 3 H2O + Protoporphyrin  (cytosol)
   Genes: WP_069622630.1

84. Ferrochelatase, EC 4.99.1.1
   Fe2+ + Protoporphyrin -> 2 H+ + Protoheme  (cytosol)
   Genes: WP_069623596.1

85. Oxygen Independent coproporphyrinogen-III oxidase, EC 1.3.99.22
   2 S-Adenosyl-L-methionine + Coproporphyrinogen III -> 2 CO2 + 2 5'-Deoxyadenosine + 2 L-Methionine + Protoporphyrinogen IX  (cytosol)
   Genes: WP_069624035.1

86. Glutamate-1-semialdehyde aminotransferase, EC 5.4.3.8
   L-Glutamate 1-semialdehyde <-> 5-Amino-4-oxopentanoate  (cytosol)

87. Porphobilinogen synthase, EC 4.2.1.24
   2 5-Amino-4-oxopentanoate -> H+ + 2 H2O + Porphobilinogen  (cytosol)

88. Hydroxymethylbilane synthase, EC 4.3.1.8
   H2O + 4 Porphobilinogen -> Hydroxymethylbilane + 4 Ammonium  (cytosol)

89. Uroporphyrinogen-III synthase, EC 4.2.1.75
   Hydroxymethylbilane -> H2O + Uroporphyrinogen III  (cytosol)
   Genes: WP_069624605.1

90. Uroporphyrinogen methyltransferase, EC 2.1.1.107
   2 S-Adenosyl-L-methionine + Uroporphyrinogen III -> 2 S-Adenosyl-L-homocysteine + Dihydrosirohydrochlorin + H+  (cytosol)
   Genes: WP_069624605.1

91. Sirohydrochlorin dehydrogenase (NAD), EC 1.3.1.76
   Dihydrosirohydrochlorin + NAD+ -> H+ + NADH + Sirohydrochlorin  (cytosol)
   Genes: WP_069624605.1

92. Sirohydrochlorin ferrochelatase, EC 4.99.1.4
   Fe2+ + Sirohydrochlorin -> 3 H+ + Siroheme  (cytosol)
   Genes: WP_069624605.1

93. Uroporphyrinogen decarboxylase (uroporphyrinogen III), EC 4.1.1.37
   4 H+ + Uroporphyrinogen III -> 4 CO2 + Coproporphyrinogen III  (cytosol)
   Genes: WP_069622631.1

94. Glutamyl-tRNA reductase, EC 1.2.1.70
   L-Glutamyl-tRNA(Glu) + H+ + NADPH -> L-Glutamate 1-semialdehyde + NADP+ + TRNA (Glu)  (cytosol)

95. Glutamyl-tRNA synthetase, EC 6.1.1.24
   ATP + L-Glutamate + TRNA (Glu) -> AMP + L-Glutamyl-tRNA(Glu) + Diphosphate  (cytosol)
   Genes: WP_069624021.1

Subsystem: Cofactor and Prosthetic Group Biosynthesis